One subsystem of panAsp_v2 (panAsp-GEM), a genome-scale metabolic model of Aspergillus oryzae: 8 reactions and 10 genes.

1. OtherAsp_R12417, EC 6.3.2.-
   L-alanine + anthranilate + 3 ATP + L-tryptophan <-> 3 AMP + H2O + 3 diphosphate + Fumiquinazoline F  (cytoplasm)
   Genes: cluster_1 or cluster_1553 or cluster_19 or cluster_243 or cluster_62 or cluster_7 or cluster_92
   Note: Added from OtherAsp via addRxnsAndMets()

2. OtherAsp_R12418, EC 1.14.14.-
   2 oxygen + 3 [Reduced NADPH---hemoprotein reductase] + Fumiquinazoline F <-> 2 H2O + 3 [Oxidized NADPH---hemoprotein reductase] + Fumiquinazoline F-indoline-2',3'-diol  (cytoplasm)
   Genes: cluster_8933
   Note: Added from OtherAsp via addRxnsAndMets()

3. OtherAsp_R12419, EC 6.3.2.-
   L-alanine + ATP + Fumiquinazoline F-indoline-2',3'-diol <-> AMP + H2O + diphosphate + Fumiquinazoline A  (cytoplasm)
   Genes: cluster_1 or cluster_19 or cluster_243 or cluster_62 or cluster_7
   Note: Added from OtherAsp via addRxnsAndMets()

4. 3alpha-hydroxy-3,5-dihydromonacolin L acid hydro-lyase, EC 1.14.14.124
   3alpha-Hydroxy-3,5-dihydromonacolin L acid <-> H2O + Monacolin L acid  (cytoplasm)
   Note: Added from OtherAsp via addRxnsAndMets()

5. OtherAsp_R12421
   Fumiquinazoline C <-> Fumiquinazoline D  (cytoplasm)
   Note: Added from OtherAsp via addRxnsAndMets()

6. OtherAsp_R12413, EC 6.3.2.-
   L-phenylalanine + L-tryptophan <-> Cyclo(L-Trp-L-Phe)  (cytoplasm)
   Genes: cluster_1 or cluster_19 or cluster_243 or cluster_62 or cluster_7
   Note: Added from OtherAsp via addRxnsAndMets()

7. OtherAsp_R12415_EXP_2, EC 1.-.-.-
   2 N-Methyl-cyclo(L-Trp-L-Phe) <-> (-)-Ditryptophenaline  (cytoplasm)
   Genes: cluster_10653
   Note: Added from OtherAsp via addRxnsAndMets()

8. OtherAsp_R12415_EXP_1_Mitochondrion, EC 1.-.-.-
   2 N-Methyl-cyclo(L-Trp-L-Phe) <-> (-)-Ditryptophenaline  (mitochondrion)
   Genes: cluster_8295
   Note: Added from OtherAsp via addRxnsAndMets()

Subsystem: Biosynthesis of various other secondary metabolites